L-homocysteine biosynthesis in Flavobacterium aquatile LMG 4008 = ATCC 11947

Class: Amino-acid biosynthesis. Proteins placed by automatic annotation (unreviewed entries).

Sub-pathway: L-homocysteine from S-adenosyl-L-homocysteine
Step 1 of 1: adenosylhomocysteinase (EC 3.13.2.1). Genes: ahcY (LG45_05810, A0A095SX75)
  S-adenosyl-L-homocysteine + H2O = L-homocysteine + adenosine [RHEA:21708]
